Organism: [Clostridium] hylemonae DSM 15053. Proteins placed by automatic annotation (unreviewed entries).

Sub-pathway: L-valine from pyruvate
Step 1 of 4: acetolactate synthase (EC 2.2.1.6). Genes: ilvN (CLOHYLEM_04692, C0BY05), ilvB (CLOHYLEM_04693, C0BY06), ilvB (CLOHYLEM_06583, C0C3C2), ilvN (CLOHYLEM_06684, C0C3M3)
  2 pyruvate + H(+) = (2S)-2-acetolactate + CO2 [RHEA:25249]
Step 2 of 4: ketol-acid reductoisomerase (NADP(+)) (EC 1.1.1.86); ketol-acid reductoisomerase [NAD(P)(+)] (EC 1.1.1.383). Genes: ilvC (CLOHYLEM_06686, C0C3M4)
  (2R)-2,3-dihydroxy-3-methylbutanoate + NADP(+) = (2S)-2-acetolactate + NADPH + H(+) [RHEA:22068]
  (2R,3R)-2,3-dihydroxy-3-methylpentanoate + NADP(+) = (S)-2-ethyl-2-hydroxy-3-oxobutanoate + NADPH + H(+) [RHEA:13493]
Step 3 of 4: dihydroxy-acid dehydratase (EC 4.2.1.9). Genes: ilvD (CLOHYLEM_06582, C0C3C1)
  (2R,3R)-2,3-dihydroxy-3-methylpentanoate = (S)-3-methyl-2-oxopentanoate + H2O [RHEA:27694]
  (2R)-2,3-dihydroxy-3-methylbutanoate = 3-methyl-2-oxobutanoate + H2O [RHEA:24809]
Step 4 of 4: branched-chain-amino-acid transaminase (EC 2.6.1.42). Genes: ilvE (CLOHYLEM_04691, C0BY04)
  L-isoleucine + 2-oxoglutarate = (S)-3-methyl-2-oxopentanoate + L-glutamate [RHEA:24801]
  L-valine + 2-oxoglutarate = 3-methyl-2-oxobutanoate + L-glutamate [RHEA:24813]
  L-leucine + 2-oxoglutarate = 4-methyl-2-oxopentanoate + L-glutamate [RHEA:18321]

Pathway: L-valine biosynthesis (amino-acid biosynthesis) in [Clostridium] hylemonae DSM 15053.
